DNA replication in Halcyon senegalensis

Class: Genetic information processing. Proteins placed by automatic annotation (unreviewed entries).

Member: ribonucleoside-diphosphate reductase (EC 1.17.4.1). Genes: Rrm1 (HALSEN_R03734, A0A851ZGQ0)
  a 2'-deoxyribonucleoside 5'-diphosphate + [thioredoxin]-disulfide + H2O = a ribonucleoside 5'-diphosphate + [thioredoxin]-dithiol [RHEA:23252]
